A KEGG organism pathway
Organism: Candidatus Kinetoplastidibacterium desouzai (Prokaryotes > Bacteria > Betaproteobacteria > Kinetoplastidibacterium)
Projected from a reference pathway through KEGG orthologs, so not all of it need apply to this organism.

[Genes]
CDSE_0777: superfamily II transcription-repair coupling factor [K03723; EC 5.6.2.4]
CDSE_0851: dual-domain excinuclease ABC subunit A uvrA [K03701]
CDSE_0141: excinuclease ABC subunit A uvrA [K03701]
CDSE_0487: excinuclease ABC subunit B uvrB [K03702]
CDSE_0413: excinuclease ABC subunit C uvrC [K03703]
CDSE_0474: DNA helicase II/ATP-dependent DNA helicase PcrA [K03657; EC 5.6.2.4]
CDSE_0674: DNA polymerase I [K02335; EC 2.7.7.7]
CDSE_0768: DNA ligase (NAD+) [K01972; EC 6.5.1.2]

The pathway described above: Nucleotide excision repair - Candidatus Kinetoplastidibacterium desouzai
KEGG pathway kde03420
Class: Genetic Information Processing > Replication and repair
